MapMan bin: Secondary metabolism > terpenoids > carotenoid biosynthesis > xanthophylls > carotenoid hydroxylase activities > carotenoid epsilon-ring hydroxylase (LUT1)
Species: Triticum turgidum
Database: MapMan bin assignment (PLAZA 5.0)
Identifier: 9.1.6.2.1.3
Parent bin: Secondary metabolism > terpenoids > carotenoid biosynthesis > xanthophylls > carotenoid hydroxylase activities

Genes assigned to this bin (2):
- TRITD1Av1G134470
- TRITD1Bv1G128420
